Organism: Maioricimonas rarisocia. Proteins placed by automatic annotation (unreviewed entries).

Sub-pathway: N(2)-acetyl-L-ornithine from L-glutamate
Step 1 of 4: amino-acid N-acetyltransferase (EC 2.3.1.1); glutamate N-acetyltransferase (EC 2.3.1.35). Genes: argJ (Mal4_36990, A0A517ZA40)
  L-glutamate + acetyl-CoA = N-acetyl-L-glutamate + CoA + H(+) [RHEA:24292]
  N(2)-acetyl-L-ornithine + L-glutamate = N-acetyl-L-glutamate + L-ornithine [RHEA:15349]
Step 2 of 4: acetylglutamate kinase (EC 2.7.2.8). Genes: argB (Mal4_50080, A0A517ZDY4)
  N-acetyl-L-glutamate + ATP = N-acetyl-L-glutamyl 5-phosphate + ADP [RHEA:14629]
Step 3 of 4: N-acetyl-gamma-glutamyl-phosphate reductase (EC 1.2.1.38). Genes: argC (Mal4_08270, A0A517Z233)
  N-acetyl-L-glutamate 5-semialdehyde + phosphate + NADP(+) = N-acetyl-L-glutamyl 5-phosphate + NADPH + H(+) [RHEA:21588]
Step 4 of 4: acetylornithine transaminase (EC 2.6.1.11). Genes: argD_2 (Mal4_50070, A0A517ZDW9)
  N(2)-acetyl-L-ornithine + 2-oxoglutarate = N-acetyl-L-glutamate 5-semialdehyde + L-glutamate [RHEA:18049]

Sub-pathway: carbamoyl phosphate from bicarbonate
Step 1 of 1: carbamoyl-phosphate synthase (glutamine-hydrolyzing) (EC 6.3.5.5). Genes: carA (Mal4_13440, A0A517Z3I9)
  hydrogencarbonate + L-glutamine + 2 ATP + H2O = carbamoyl phosphate + L-glutamate + 2 ADP + phosphate + 2 H(+) [RHEA:18633]
  L-glutamine + H2O = L-glutamate + NH4(+) [RHEA:15889]
Step 1 of 1: carbamoyl-phosphate synthase (glutamine-hydrolyzing) (EC 6.3.5.5); carbamoyl-phosphate synthase (ammonia) (EC 6.3.4.16). Genes: carB (Mal4_42330, A0A517ZBR6)
  hydrogencarbonate + L-glutamine + 2 ATP + H2O = carbamoyl phosphate + L-glutamate + 2 ADP + phosphate + 2 H(+) [RHEA:18633]
  hydrogencarbonate + NH4(+) + 2 ATP = carbamoyl phosphate + 2 ADP + phosphate + 2 H(+) [RHEA:18029]

Sub-pathway: L-arginine from L-ornithine and carbamoyl phosphate
Step 2 of 3: argininosuccinate synthase (EC 6.3.4.5). Genes: argG (Mal4_00450, A0A517Z005)
  L-citrulline + L-aspartate + ATP = 2-(N(omega)-L-arginino)succinate + AMP + diphosphate + H(+) [RHEA:10932]
Step 3 of 3: argininosuccinate lyase (EC 4.3.2.1). Genes: argH (Mal4_08160, A0A517Z262)
  2-(N(omega)-L-arginino)succinate = fumarate + L-arginine [RHEA:24020]

Pathway: L-arginine biosynthesis (amino-acid biosynthesis) in Maioricimonas rarisocia.
